Organism: Oropetium thomaeum
Source: MapMan bin assignment (PLAZA 5.0)

Genes assigned to this bin (1):
- Ot_Chr4_g07811

MapMan bin: Cell cycle organisation > germline development > embryogenesis > E3 ubiquitin protein ligase (RHF)
Identifier: 13.7.4.4
Parent bin: Cell cycle organisation > germline development > embryogenesis
